Protein modification > phosphorylation > TKL protein kinase superfamily > protein kinase (LRR-XV)
Lotus japonicus, MapMan bin assignment (PLAZA 5.0)

Identifier: 18.4.1.15
Parent bin: Protein modification > phosphorylation > TKL protein kinase superfamily

Genes assigned to this bin (7):
- Lj1g0004422
- Lj1g0015618
- Lj1g0026696
- Lj2g0003997
- Lj2g0009376
- Lj2g0020316
- Lj2g0023814
